# Vesicle trafficking > post-Golgi trafficking > vesicle tethering > HOPS/CORVET tethering complexes > component VPS18

Organism: Panicum hallii
Source: MapMan bin assignment (PLAZA 5.0)

Genes assigned to this bin (1):
- Pahal.6G054900

Identifier: 22.3.4.9.3
Parent bin: Vesicle trafficking > post-Golgi trafficking > vesicle tethering > HOPS/CORVET tethering complexes
